Nitrogen metabolism - Nitrosomonas eutropha
KEGG pathway net00910
Organism: Nitrosomonas eutropha (Prokaryotes > Bacteria > Betaproteobacteria > Nitrosomonas)
Projected from a reference pathway through KEGG orthologs, so not all of it need apply to this organism.
Class: Metabolism > Energy metabolism

The biological process of the nitrogen cycle is a complex interplay among different microorganisms catalyzing different reactions, where nitrogen is found in various oxidation states ranging from +5 in nitrate to -3 in ammonia. The core nitrogen cycle involves four reduction pathways and two oxidation pathways. Nitrogen fixation is the process of reducing atmospheric molecular nitrogen to ammonia, a biologically useful reduced form incorporated into amino acids and other vital compounds. The ability of fixing atmospheric nitrogen by the nitrogenase enzyme complex is present in restricted prokaryotes (diazotrophs). The other reduction pathways are assimilatory nitrate reduction and dissimilatory nitrate reduction both for conversion to ammonia, and denitrification. Denitrification is a respiration in which nitrate or nitrite is reduced as a terminal electron acceptor under low oxygen or anoxic conditions, producing gaseous nitrogen compounds (N2, NO and N2O) to the atmosphere. The two oxidation pathways are nitrification and anaerobic ammonium oxidation (anammox). Nitrification is the oxidation of ammonia (NH3) with oxygen into nitrite followed by the oxidation of nitrite into nitrate. The first step is performed by ammonia-oxidizing microorganisms (e.g., Nitrosomonas and Nitrosococcus) and the second step by nitrite-oxidizing microorganisms (e.g., Nitrobacter). Anammox is a biochemical process of oxidizing ammonium (NH4+) into dinitrogen gas (N2) using nitrite as an electron acceptor. It occurs in the anammoxosome, a membrane bound compartment inside the cytoplasm, of anammox bacteria (e.g., Planctomycetes).

## Nitrification, ammonia => nitrite (module M00528, complete in this genome)
1. Ammonia => Hydroxylamine. Ammonia + Oxygen + Ubiquinol <=> Hydroxylamine + H2O + Ubiquinone (R00148, EC 1.14.99.39). Catalysed by methane/ammonia monooxygenase subunit C: Neut_1520; ammonia monooxygenase subunit A: Neut_2077, Neut_2318.
2. Hydroxylamine => Nitrite. Hydroxylamine + H2O + 4 Ferricytochrome c <=> Nitrite + 4 Ferrocytochrome c + 5 H+ (R10164, EC 1.7.2.6). Catalysed by hydroxylamine dehydrogenase: Neut_1672, Neut_1793, Neut_2335.

## Denitrification, nitrate => nitrogen (module M00529, partly present)
1. Nitrate <=> Nitrite. Reaction R00798. No gene is listed for this step.
2. Nitrite => Nitric oxide. Nitric oxide + H2O + Ferricytochrome c <=> Nitrite + Ferrocytochrome c + H+ (R00783, EC 1.7.2.1). Catalysed by nitrite reductase (NO-forming): Neut_1403. Alternatively: Nitric oxide + H2O + Oxidized azurin <=> Nitrite + Reduced azurin + H+ (R00785, EC 1.7.2.1). Catalysed by nitrite reductase (NO-forming): Neut_1403.
3. Nitric oxide => Nitrous oxide. 2 Nitric oxide + 2 Ferrocytochrome c + 2 H+ <=> Nitrous oxide + 2 Ferricytochrome c + H2O (R00294, EC 1.7.2.5). Catalysed by nitric oxide reductase subunit C: Neut_0521; nitric oxide reductase subunit B: Neut_0520.
4. Nitrous oxide => Nitrogen. Reaction R02804. No gene is listed for this step.

## Further reactions
Ammonia => L-Glutamine. ATP + L-Glutamate + Ammonia <=> ADP + Orthophosphate + L-Glutamine (R00253, EC 6.3.1.2). Catalysed by glutamine synthetase: Neut_1231.
L-Glutamate <=> Ammonia. L-Glutamate + NADP+ + H2O <=> 2-Oxoglutarate + Ammonia + NADPH + H+ (R00248, EC 1.4.1.4). Catalysed by glutamate dehydrogenase (NADP+): Neut_0501.
CO2 => HCO3-. HCO3- + H+ <=> CO2 + H2O (R10092, EC 4.2.1.1). Catalysed by carbonic anhydrase: Neut_1628; carbonic anhydrase: Neut_0807.

## Modules complete in this genome
Nitrification, ammonia => nitrite (M00528)
